Lipid IV(A) biosynthesis in Caballeronia telluris

Class: Glycolipid biosynthesis. Proteins placed by automatic annotation (unreviewed entries).

Sub-pathway: lipid IV(A) from (3R)-3-hydroxytetradecanoyl-[acyl-carrier-protein] and UDP-N-acetyl-alpha-D-glucosamine
Step 1 of 6: acyl-[acyl-carrier-protein]--UDP-N-acetylglucosamine O-acyltransferase (EC 2.3.1.129). Genes: lpxA (AWB66_02325, A0A158HGN2)
  a (3R)-hydroxyacyl-[ACP] + UDP-N-acetyl-alpha-D-glucosamine = a UDP-3-O-[(3R)-3-hydroxyacyl]-N-acetyl-alpha-D-glucosamine + holo-[ACP] [RHEA:67812]
Step 2 of 6: UDP-3-O-acyl-N-acetylglucosamine deacetylase (EC 3.5.1.108). Genes: lpxC (AWB66_04447, A0A158JP40)
  a UDP-3-O-[(3R)-3-hydroxyacyl]-N-acetyl-alpha-D-glucosamine + H2O = a UDP-3-O-[(3R)-3-hydroxyacyl]-alpha-D-glucosamine + acetate [RHEA:67816]
Step 4 of 6: UDP-2,3-diacylglucosamine diphosphatase (EC 3.6.1.54). Genes: lpxH (AWB66_00628, A0A158F834)
  UDP-2-N,3-O-bis[(3R)-3-hydroxytetradecanoyl]-alpha-D-glucosamine + H2O = 2-N,3-O-bis[(3R)-3-hydroxytetradecanoyl]-alpha-D-glucosaminyl 1-phosphate + UMP + 2 H(+) [RHEA:25213]
Step 6 of 6: tetraacyldisaccharide 4'-kinase (EC 2.7.1.130). Genes: lpxK (AWB66_02816, A0A158HZF7)
  a lipid A disaccharide + ATP = a lipid IVA + ADP + H(+) [RHEA:67840]
